Organism: Setaria viridis
Source: MapMan bin assignment (PLAZA 5.0)

Genes assigned to this bin (13):
LOC117859065, LOC117858278, LOC117865091, LOC117837175, LOC117847690, LOC117847965, LOC117847216, LOC117842924, LOC117861526, LOC117856930, LOC117863614, LOC117833784, LOC117855661

MapMan bin: RNA biosynthesis > transcriptional regulation > Homeobox  transcription factor superfamily > transcription factor (WOX)
Identifier: 15.5.3.6
Parent bin: RNA biosynthesis > transcriptional regulation > Homeobox  transcription factor superfamily
